Pathway: Galactose metabolism - Sorangium sp. So ce836
KEGG pathway sorg00052
Organism: Sorangium sp. So ce836 (Prokaryotes > Bacteria > Myxococcota > Sorangium)
Projected from a reference pathway through KEGG orthologs, so not all of it need apply to this organism.
Only part of this genome's gene assignments is listed here.
Class: Metabolism > Carbohydrate metabolism

## Galactose degradation, Leloir pathway, galactose => alpha-D-glucose-1P (module M00632, partly present)
(1) D-Galactose <=> alpha-D-Galactose (R10619, EC 5.1.3.3). Catalysed by aldose 1-epimerase: mro (NQZ70_01658).
(2) alpha-D-Galactose => alpha-D-Galactose 1-phosphate. ATP + alpha-D-Galactose <=> ADP + alpha-D-Galactose 1-phosphate (R01092, EC 2.7.1.6). Catalysed by galactokinase: galK_2 (NQZ70_06395), galK_3 (NQZ70_10019).
(3) alpha-D-Galactose 1-phosphate + UDP-glucose <=> UDP-alpha-D-galactose + D-Glucose 1-phosphate. Reaction R00955.
(4) UDP-alpha-D-galactose <=> UDP-glucose. Reaction R00291.

## Further reactions
  D-Tagatose 6-phosphate <=> D-Tagatose 1,6-bisphosphate. D-Tagatose 6-phosphate + ATP <=> D-Tagatose 1,6-bisphosphate + ADP (R03236, EC 2.7.1.11). Catalysed by 6-phosphofructokinase 1: NQZ70_04337; ATP-dependent phosphofructokinase / diphosphate-dependent phosphofructokinase: pfp (NQZ70_07298).
  D-Tagatose 6-phosphate <=> D-Tagatose 1,6-bisphosphate. CTP + D-Tagatose 6-phosphate <=> CDP + D-Tagatose 1,6-bisphosphate (R03237, EC 2.7.1.11). Catalysed by 6-phosphofructokinase 1: NQZ70_04337.
  D-Tagatose 6-phosphate <=> D-Tagatose 1,6-bisphosphate. UTP + D-Tagatose 6-phosphate <=> UDP + D-Tagatose 1,6-bisphosphate (R03238, EC 2.7.1.11). Catalysed by 6-phosphofructokinase 1: NQZ70_04337.
  D-Tagatose 6-phosphate <=> D-Tagatose 1,6-bisphosphate. ITP + D-Tagatose 6-phosphate <=> IDP + D-Tagatose 1,6-bisphosphate (R03239, EC 2.7.1.11). Catalysed by 6-phosphofructokinase 1: NQZ70_04337.
  D-Galactose <=> D-Tagatose (R13545, EC 5.3.1.4). Catalysed by L-arabinose isomerase: araA (NQZ70_02443).
  alpha-D-Glucose <=> alpha-D-Glucose 6-phosphate. ATP + alpha-D-Glucose <=> ADP + alpha-D-Glucose 6-phosphate (R01786, EC 2.7.1.2). Catalysed by glucokinase: glk (NQZ70_05555).
  Sucrose => D-Glucose + D-Fructose. Sucrose + H2O <=> D-Fructose + D-Glucose (R00801, EC 3.2.1.20). Catalysed by alpha-glucosidase: NQZ70_02376.
  D-Glucose 1-phosphate <=> alpha-D-Glucose 6-phosphate (R00959, EC 5.4.2.2). Catalysed by phosphoglucomutase: pgm (NQZ70_06955); phosphomannomutase / phosphoglucomutase: algC (NQZ70_09488).
